Nucleotides and nucleic acids in Pontibacter ummariensis NKM1
Subsystem of EMBL GEMs Pontibacter ummariensis NKM1, a genome-scale metabolic model of Pontibacter ummariensis NKM1. It holds 3 reactions and 2 genes.
The model file names no subsystems; reactions are grouped by the subsystem or pathway that their identifiers have in BiGG, VMH, KEGG or MetaCyc, so a group may be only a fragment of its pathway.

- ATP + Deoxycytidine => ADP + DCMP + H+ in the cytosol. Deoxycytidine kinase (EC 2.7.1.145, 2.7.1.213, 2.7.1.74), encoded by WP_089317426.1.
- ATP + 2-(Formamido)-N1-(5-phospho-D-ribosyl)acetamidine => ADP + 5-amino-1-(5-phospho-D-ribosyl)imidazole + H+ + Phosphate in the cytosol. Phosphoribosylaminoimidazole synthetase (EC 6.3.3.1), encoded by WP_089319737.1.
- 2 H2O + O2 + Urate => Allantoin + CO2 + Hydrogen peroxide in the cytosol. Uricase (EC 1.7.3.3), no gene assigned.